IMP biosynthesis via salvage pathway in Desulfonema ishimotonii

Class: Purine metabolism. Proteins placed by automatic annotation (unreviewed entries).

Sub-pathway: IMP from hypoxanthine
Step 1 of 1: hypoxanthine phosphoribosyltransferase (EC 2.4.2.8). Genes: DENIS_3977 (A0A401G174)
  GMP + diphosphate = guanine + 5-phospho-alpha-D-ribose 1-diphosphate [RHEA:25424]
  IMP + diphosphate = hypoxanthine + 5-phospho-alpha-D-ribose 1-diphosphate [RHEA:17973]
